Arginine and proline metabolism in Lunatimonas lonarensis AK24
Subsystem of EMBL GEMs Lunatimonas lonarensis AK24, a genome-scale metabolic model of Lunatimonas lonarensis AK24. It holds 24 reactions and 22 genes.
The model file names no subsystems; reactions are grouped by the subsystem or pathway that their identifiers have in BiGG, VMH, KEGG or MetaCyc, so a group may be only a fragment of its pathway.

1. Acetylornithine deacetylase (ACODA), EC 3.5.1.16
   N2-Acetyl-L-ornithine + H2O → Acetate + Ornithine  (cytosol)
   Genes: WP_010855153.1

2. Ornithine carbamoyltransferase (OCBT), EC 2.1.3.3
   Carbamoyl phosphate + Ornithine ⇌ L-Citrulline + H+ + Phosphate  (cytosol)
   Genes: WP_010855151.1

3. Argininosuccinate synthase (ARGSS), EC 6.3.4.5
   L-Aspartate + ATP + L-Citrulline → AMP + N(omega)-(L-Arginino)succinate + H+ + Diphosphate  (cytosol)
   Genes: WP_010855148.1

4. Argininosuccinate lyase (ARGSL), EC 4.3.2.1
   N(omega)-(L-Arginino)succinate ⇌ L-Arginine + Fumarate  (cytosol)
   Genes: WP_010855154.1

5. Arginine decarboxylase (ARGDC), EC 4.1.1.19
   L-Arginine + H+ → Agmatine + CO2  (cytosol)
   Genes: WP_010853751.1

6. Ornithine transaminase (ORNTA), EC 2.6.1.13
   2-Oxoglutarate + Ornithine → L-Glutamate + L-Glutamate 5-semialdehyde  (cytosol)
   Genes: WP_010853454.1 or WP_010855150.1 or WP_010856147.1

7. L-glutamate 5-semialdehyde dehydratase (spontaneous) (G5SADs)
   L-Glutamate 5-semialdehyde → 1-Pyrroline-5-carboxylate + H+ + H2O  (cytosol)
   Genes: none (spontaneous)

8. 1-pyrroline-5-carboxylate dehydrogenase (P5CD), EC 1.5.1.12
   1-Pyrroline-5-carboxylate + 2 H2O + NAD+ → L-Glutamate + H+ + NADH  (cytosol)
   Genes: WP_010852846.1 or WP_035807097.1

9. N-acetylglutamate synthase (ACGS), EC 2.3.1.1
   Acetyl-CoA + L-Glutamate → N-Acetyl-L-glutamate + CoA + H+  (cytosol)

10. Acetylglutamate kinase (ACGK), EC 2.7.2.8
   N-Acetyl-L-glutamate + ATP → N-Acetyl-L-glutamyl 5-phosphate + ADP  (cytosol)
   Genes: WP_010855152.1

11. N-acetyl-g-glutamyl-phosphate reductase (AGPR), EC 1.2.1.38
   N-Acetyl-L-glutamate 5-semialdehyde + NADP+ + Phosphate ⇌ N-Acetyl-L-glutamyl 5-phosphate + H+ + NADPH  (cytosol)
   Genes: WP_010855149.1

12. Acetylornithine transaminase (ACOTA), EC 2.6.1.11
   N2-Acetyl-L-ornithine + 2-Oxoglutarate ⇌ N-Acetyl-L-glutamate 5-semialdehyde + L-Glutamate  (cytosol)
   Genes: WP_010853454.1 or WP_010855150.1

13. N-acetylornithine deacetylase (NACODA)
   N-Acetyl-L-glutamate 5-semialdehyde + H2O → Acetate + L-Glutamate 5-semialdehyde  (cytosol)
   Genes: WP_010855153.1

14. Glutamate 5-kinase (GLU5K), EC 2.7.2.11
   ATP + L-Glutamate → ADP + L-Glutamate 5-phosphate  (cytosol)
   Genes: WP_010855416.1

15. Glutamate-5-semialdehyde dehydrogenase (G5SD), EC 1.2.1.41
   L-Glutamate 5-phosphate + H+ + NADPH → L-Glutamate 5-semialdehyde + NADP+ + Phosphate  (cytosol)
   Genes: WP_010855417.1

16. Pyrroline-5-carboxylate reductase (P5CR), EC 1.5.1.2
   1-Pyrroline-5-carboxylate + 2 H+ + NADPH → NADP+ + L-Proline  (cytosol)
   Genes: WP_010852327.1

17. Proline dehydrogenase (PROD2), EC 1.5.99.8
   FAD + L-Proline → 1-Pyrroline-5-carboxylate + FADH2 + H+  (cytosol)
   Genes: WP_035807097.1

18. Pyrroline-5-carboxylate reductase(nadh) (P5CRx), EC 1.5.99.8
   1-Pyrroline-5-carboxylate + 2 H+ + NADH → NAD+ + L-Proline  (cytosol)
   Genes: WP_010852327.1

19. Carbamoyl-phosphate synthase (glutamine-hydrolysing) (CBPS), EC 6.3.5.5
   2 ATP + L-Glutamine + H2O + Bicarbonate → 2 ADP + Carbamoyl phosphate + L-Glutamate + 2 H+ + Phosphate  (cytosol)
   Genes: WP_010853877.1 or WP_035807012.1 or (WP_010853877.1 and WP_035807012.1)

20. Putrescine Transaminase (PTRCTA), EC 2.6.1.82
   2-Oxoglutarate + Putrescine → 4-Aminobutanal + L-Glutamate  (cytosol)
   Genes: WP_010853454.1

21. Aminobutyraldehyde dehydrogenase (ABUTD), EC 1.2.1.3
   4-Aminobutanal + H2O + NAD+ → 4-Aminobutanoate + 2 H+ + NADH  (cytosol)
   Genes: WP_010852865.1

22. 4-aminobutyrate transaminase (ABTA), EC 2.6.1.19
   4-Aminobutanoate + 2-Oxoglutarate → L-Glutamate + Succinic semialdehyde  (cytosol)
   Genes: WP_010853904.1

23. Succinate-semialdehyde dehydrogenase (NAD) (SSALx), EC 1.2.1.24
   H2O + NAD+ + Succinic semialdehyde → 2 H+ + NADH + Succinate  (cytosol)
   Genes: WP_010854933.1 or WP_010856334.1 or WP_035804884.1

24. Succinate-semialdehyde dehydrogenase (NADP) (SSALy), EC 1.2.1.79
   H2O + NADP+ + Succinic semialdehyde → 2 H+ + NADPH + Succinate  (cytosol)
   Genes: WP_010854933.1 or WP_010856334.1

Genes: WP_010853904.1, WP_010852865.1, WP_010855152.1, WP_010855153.1, WP_010853454.1, WP_010855150.1, WP_010855149.1, WP_010853751.1, WP_010855154.1, WP_010855148.1, WP_010853877.1, WP_035807012.1, WP_010855417.1, WP_010855416.1, WP_010855151.1, WP_010856147.1, WP_010852846.1, WP_035807097.1, WP_010852327.1, WP_010854933.1, WP_010856334.1, WP_035804884.1